L-tryptophan biosynthesis in Micromonospora endophytica

Class: Amino-acid biosynthesis. Proteins placed by automatic annotation (unreviewed entries).

Sub-pathway: L-tryptophan from chorismate
Step 1 of 5: anthranilate synthase (EC 4.1.3.27). Genes: trpE (C1I93_11400, A0A2W2DXE3)
  chorismate + L-glutamine = anthranilate + pyruvate + L-glutamate + H(+) [RHEA:21732]
Step 4 of 5: indole-3-glycerol-phosphate synthase (EC 4.1.1.48). Genes: trpC (C1I93_11385, A0A2W2CG67)
  1-(2-carboxyphenylamino)-1-deoxy-D-ribulose 5-phosphate + H(+) = (1S,2R)-1-C-(indol-3-yl)glycerol 3-phosphate + CO2 + H2O [RHEA:23476]
Step 5 of 5: tryptophan synthase (EC 4.2.1.20). Genes: trpB (C1I93_15120, A0A2W2CCM5), trpB (C1I93_11380, A0A2W2CDT9), C1I93_11375 (A0A2W2CG86), trpA (C1I93_15115, A0A2W2D4D7)
  (1S,2R)-1-C-(indol-3-yl)glycerol 3-phosphate + L-serine = D-glyceraldehyde 3-phosphate + L-tryptophan + H2O [RHEA:10532]
